# Biosynthesis of vancomycin group antibiotics - Gynuella sunshinyii
KEGG pathway gsn01055
Organism: Gynuella sunshinyii (Prokaryotes > Bacteria > other Gammaproteobacteria > Gynuella)
The steps and any description are KEGG's general ones. This genome's genes are matched to them by orthology.
Class: Metabolism > Metabolism of terpenoids and polyketides

Reactions:
* dTDP-glucose => dTDP-4-oxo-6-deoxy-D-glucose. dTDP-glucose <=> dTDP-4-oxo-6-deoxy-D-glucose + H2O (R06513, EC 4.2.1.46). Catalysed by dTDP-glucose 4,6-dehydratase: YC6258_00401.
* (S)-4-Hydroxymandelate => 4-Hydroxyphenylglyoxylate. (S)-4-Hydroxymandelate + Oxygen <=> 4-Hydroxyphenylglyoxylate + Hydrogen peroxide (R06633, EC 1.1.3.46). Catalysed by 4-hydroxymandelate oxidase: YC6258_04793.
